Carbohydrates and related molecules in Verrucosispora maris AB 18 032
Subsystem of EMBL GEMs Verrucosispora maris AB 18 032, a genome-scale metabolic model of Verrucosispora maris AB 18 032. It holds 13 reactions and 8 genes.
The model file names no subsystems; reactions are grouped by the subsystem or pathway that their identifiers have in BiGG, VMH, KEGG or MetaCyc, so a group may be only a fragment of its pathway.

1. Alpha amylase (AAMYL_1), EC 3.2.1.1
   Starch -> Dextrin  (extracellular space)
   Genes: WP_013735306.1

2. Aldehyde dehydrogenase  propanal  NAD (ALDD3)
   H2O + NAD+ + Propanal -> 2 H+ + NADH + Propionate (n-C3:0)  (cytosol)
   Genes: WP_013731535.1

3. Aldehyde dehydrogenase  aminoacetaldehyde  NAD (ALDD31_1)
   H2O + NAD+ + Aminoacetaldehyde -> Glycine + H+ + NADH  (cytosol)
   Genes: WP_013731535.1

4. Aldehyde dehydrogenase  hexanal  NAD (ALDD6), EC 1.2.1.3, 1.2.1.36, 1.2.1.48
   H2O + NAD+ + Hexanal -> 2 H+ + Hexanoate (n-C6:0) + NADH  (cytosol)
   Genes: WP_013731535.1

5. Arabinose reductase (ARABRr), EC 1.1.1.2, 1.1.1.21
   L-Arabinose + H+ + NADPH <-> NADP+ + L Arabinitol  (cytosol)
   Genes: WP_013731816.1 or WP_013731852.1

6. Beta glucosidase  cellobiose (BG_CELLB), EC 3.2.1.21, 3.2.1.74
   H2O + Cellobiose -> 2 D-Glucose  (extracellular space)
   Genes: WP_013732370.1

7. Beta glucosidase  methyl alpha D glucoside (BG_MADG), EC 3.2.1.21
   H2O + Alpha Methyl D glucoside -> D-Glucose + Methanol  (extracellular space)
   Genes: WP_013732370.1

8. Beta glucosidase (BG_MBDG), EC 3.2.1.21
   H2O + Beta Methylglucoside -> D-Glucose + Methanol  (extracellular space)
   Genes: WP_013732370.1

9. Glyoxalate carboligase (GLXCBL), EC 4.1.1.47
   2 Glyoxylate + H+ -> CO2 + 2 Hydroxy 3 oxopropanoate  (cytosol)
   Genes: WP_043725205.1

10. 2 hydroxy 3 oxopropionate reductase  NAD (HOXPRx), EC 1.1.1, 1.1.1.60
   (R)-Glycerate + NAD+ <-> H+ + NADH + 2 Hydroxy 3 oxopropanoate  (cytosol)

11. Alpha N arabinofuranosidase (LAAF)
   3 H2O + Alpha L Arabinan -> 3 L-Arabinose  (extracellular space)
   Genes: WP_013733021.1

12. B phosphoglucomutase (PGMT_B), EC 5.4.2.6
   Beta D glucose 6 phosphate <-> Beta D Glucose 1 phosphate  (cytosol)

13. Salicin 6 phosphate glucohydrolase (S6PG), EC 3.2.1.86
   H2O + Salicin 6-phosphate -> D-Glucose 6-phosphate + 2 Hydroxymethyl phenol  (cytosol)
   Genes: WP_013735273.1

Genes: WP_013735306.1, WP_013731535.1, WP_013731816.1, WP_013731852.1, WP_013732370.1, WP_043725205.1, WP_013733021.1, WP_013735273.1